Organism: Punica granatum
Source: MapMan bin assignment (PLAZA 5.0)

Genes assigned to this bin (2):
- PGR042G1772
- PGR042G3717

MapMan bin: Protein modification > phosphorylation > protein aspartate phosphatase superfamily > FCP phosphatase families > subcluster I phosphatase
Identifier: 18.4.26.1.7
Parent bin: Protein modification > phosphorylation > protein aspartate phosphatase superfamily > FCP phosphatase families
